# Homologous recombination - Lates calcarifer (barramundi perch)
KEGG pathway lcf03440
Organism: Lates calcarifer (barramundi perch) (Eukaryotes > Animals > Fishes > other Teleostei)
The steps and any description are KEGG's general ones. This genome's genes are matched to them by orthology.
Class: Genetic Information Processing > Replication and repair

Homologous recombination (HR) is essential for the accurate repair of DNA double-strand breaks (DSBs), potentially lethal lesions. HR takes place in the late S-G2 phase of the cell cycle and involves the generation of a single-stranded region of DNA, followed by strand invasion, formation of a Holliday junction, DNA synthesis using the intact strand as a template, branch migration and resolution. It is investigated that RecA/Rad51 family proteins play a central role. The breast cancer susceptibility protein Brca2 and the RecQ helicase BLM (Bloom syndrome mutated) are tumor suppressors that maintain genome integrity, at least in part, through HR.

[Interactions and regulation (reference wiring, genes placed by orthology)]
atm phosphorylates 108898747 [BRCA1].
108898747 [BRCA1] binds brip1, bard1, rbbp8, palb2 and abraxas1.
108898747 [BRCA1] is linked to brca2 and sem1 (relation type not given).
rbbp8 binds mre11a.
brip1 binds topbp1.
brca2 binds sem1.
palb2 binds brca2.
rad50 binds mre11a and rbbp8.
rad50 is linked to nbn (relation type not given).
babam1 binds babam2, 108889333 [BRCC3]/108901128 [BRCC3] and abraxas1.
babam1 is linked to uimc1/108879329 [UIMC1] (relation type not given).
sycp3 inhibits brca2.

[Genes]
108896242: polyribonucleotide nucleotidyltransferase 1, mitochondrial [K00962; EC 2.7.7.8]
108892952: LOW QUALITY PROTEIN: cyclin-dependent kinase 1-like [K02087; EC 2.7.11.22, 2.7.11.23]
cdk1 (108895329): cyclin-dependent kinase 1 isoform X1 [K02087; EC 2.7.11.22, 2.7.11.23]
108886434: cyclin-dependent kinase 2 [K02206; EC 2.7.11.22]
108898963: LOW QUALITY PROTEIN: cyclin-dependent kinase 2 [K02206; EC 2.7.11.22]
mcm5 (108898656): DNA replication licensing factor MCM5 [K02209; EC 5.6.2.3]
mcm7 (108895074): DNA replication licensing factor MCM7 isoform X1 [K02210; EC 5.6.2.3]
mcm4 (108883375): DNA replication licensing factor MCM4 [K02212; EC 5.6.2.3]
chek1 (108893136): serine/threonine-protein kinase Chk1 [K02216; EC 2.7.11.1]
pold1 (108881005): LOW QUALITY PROTEIN: DNA polymerase delta catalytic subunit [K02327; EC 2.7.7.7]
pold2 (108878227): DNA polymerase delta subunit 2 [K02328]
mcm2 (108901495): DNA replication licensing factor MCM2 [K02540; EC 5.6.2.3]
mcm3 (108895828): DNA replication licensing factor MCM3 [K02541; EC 5.6.2.3]
mcm6 (108883887): DNA replication licensing factor MCM6 [K02542; EC 5.6.2.3]
rad1 (108873993): cell cycle checkpoint protein RAD1 [K02830; EC 3.1.11.2]
ssbp1 (108897587): single-stranded DNA-binding protein, mitochondrial [K03111]
top3a (108877670): LOW QUALITY PROTEIN: DNA topoisomerase 3-alpha [K03165; EC 5.6.2.1]
top3b (108878668): DNA topoisomerase 3-beta-1 [K03165; EC 5.6.2.1]
pold3 (108884349): DNA polymerase delta subunit 3 isoform X1 [K03504]
pold4 (108888449): DNA polymerase delta subunit 4 [K03505]
tp53 (108879980): cellular tumor antigen p53 isoform X1 [K04451]
rad51 (108899338): LOW QUALITY PROTEIN: DNA repair protein RAD51 homolog 1 [K04482]
atm (108873779): LOW QUALITY PROTEIN: serine-protein kinase ATM [K04728; EC 2.7.11.1]
atr (108874985): LOW QUALITY PROTEIN: serine/threonine-protein kinase ATR [K06640; EC 2.7.11.1]
chek2 (108894515): serine/threonine-protein kinase Chk2 isoform X1 [K06641; EC 2.7.11.1]
rad17 (108898684): cell cycle checkpoint protein [K06662]
rpa1 (108875967): replication protein A 70 kDa DNA-binding subunit [K07466]
108893926: replication protein A 70 kDa DNA-binding subunit isoform X1 [K07466]
mlh1 (108889825): DNA mismatch repair protein MLH1 [K08734]
msh6 (108894383): DNA mismatch repair protein MSH6 [K08737]
brca2 (108876019): LOW QUALITY PROTEIN: breast cancer type 2 susceptibility protein [K08775]
slx4 (108885400): structure-specific endonuclease subunit SLX4 isoform X3 [K10484]
ube2na (108875378): ubiquitin-conjugating enzyme E2Na [K10580; EC 2.3.2.23]
ube2nb (108890157): ubiquitin-conjugating enzyme E2Nb [K10580; EC 2.3.2.23]
herc2 (108878908): E3 ubiquitin-protein ligase HERC2 isoform X1 [K10595; EC 2.3.2.26]
108898747: breast cancer type 1 susceptibility protein homolog isoform X1 [K10605; EC 2.3.2.27]
rad18 (108886444): E3 ubiquitin-protein ligase RAD18 isoform X1 [K10627; EC 2.3.2.27]
rnf8 (108873483): E3 ubiquitin-protein ligase rnf8 isoform X1 [K10667; EC 2.3.2.27]
bard1 (108880436): BRCA1-associated RING domain protein 1 isoform X1 [K10683]
ube2v2 (108883380): ubiquitin-conjugating enzyme E2 variant [K10704]
ube2v1 (108890486): ubiquitin-conjugating enzyme E2 variant [K10704]
topbp1 (108900032): LOW QUALITY PROTEIN: DNA topoisomerase 2-binding protein 1 [K10728]
recql4 (108879470): LOW QUALITY PROTEIN: ATP-dependent DNA helicase Q4 [K10730; EC 5.6.2.4]
rpa2 (108898696): replication protein A 32 kDa subunit [K10739]
108900292: replication protein A 32 kDa subunit [K10739]
rpa3 (108896197): replication protein A 14 kDa subunit [K10740]
dna2 (108876918): DNA replication ATP-dependent helicase/nuclease DNA2 [K10742; EC 5.6.2.3, 3.1.-.-]
exo1 (108884804): LOW QUALITY PROTEIN: exonuclease 1 [K10746; EC 3.1.-.-]
lig1 (108884325): DNA ligase 1 isoform X1 [K10747; EC 6.5.1.1, 6.5.1.6, 6.5.1.7]
mre11a (108895263): LOW QUALITY PROTEIN: double-strand break repair protein MRE11 [K10865]
rad50 (108893689): DNA repair protein RAD50 [K10866; EC 3.6.-.-]
nbn (108889580): nibrin [K10867]
rad51b (108901775): RAD51-like protein 1 [K10869]
rad51c (108890550): RAD51-like protein 2 [K10870]
rad51d (108895141): RAD51-like protein 3 [K10871]
rad52 (108875200): DNA repair and recombination protein RAD52 [K10873]
108896959: DNA repair and recombination protein RAD54-like [K10875; EC 5.6.2.-]
rad54b (108889600): DNA repair and recombination protein RAD54B [K10877; EC 5.6.2.-]
xrcc2 (108890127): DNA-repair protein XRCC2 [K10879]
xrcc3 (108890059): DNA-repair protein XRCC3 [K10880]
sem1 (108877523): 26S proteasome complex subunit SEM1 [K10881]
fancm (108874912): fanconi anemia group M protein [K10896]
palb2 (108894763): partner and localizer of BRCA2 [K10897]
blm (108875432): recQ-like DNA helicase BLM isoform X1 [K10901; EC 5.6.2.4]
recql5 (108881041): ATP-dependent DNA helicase Q5 [K10902; EC 5.6.2.4]
hus1 (108874811): HUS1 checkpoint protein [K10903]
atrip (108885468): ATR interacting protein [K10905]
rmi1 (108878243): RecQ-mediated genome instability protein 1 [K10990]
rad9a (108878269): cell cycle checkpoint control protein RAD9A [K10994; EC 3.1.11.2]
108891592: regulator of telomere elongation helicase 1 [K11136; EC 5.6.2.3]
rtel1 (108900463): regulator of telomere elongation helicase 1 isoform X3 [K11136; EC 5.6.2.3]
108873634: histone H2A [K11251]
108873638: late histone H2A.L3 [K11251]
108877208: histone H2A-like [K11251]
108877264: LOW QUALITY PROTEIN: uncharacterized protein LOC108877264 [K11251]
108878404: histone H2A.V [K11251]
108880089: histone H2A-like [K11251]
108892335: histone H2A [K11251]
108893335: histone H2A [K11251]
108893379: core histone macro-H2A.1 isoform X1 [K11251]
108893843: histone H2AX [K11251]
108895209: histone H2A.Z [K11251]
108895758: core histone macro-H2A.2 [K11251]
108899799: histone H2A-like [K11251]
108900816: histone H2A [K11251]
108901361: histone H2A [K11251]
108901363: histone H2A [K11251]
108901364: histone H2A [K11251]
108901365: histone H2A [K11251]
108901754: histone H2A [K11251]
108901758: histone H2A [K11251]
pds5b (108893284): sister chromatid cohesion protein PDS5 homolog B [K11267]
pds5a (108896542): LOW QUALITY PROTEIN: sister chromatid cohesion protein PDS5 homolog A [K11267]
108878788: protamine-like protein [K11275]
108880087: histone H1-like [K11275]
108880088: histone H1-like [K11275]
108886775: histone H1.0-B [K11275]
108899792: histone H1 [K11275]
108899793: histone H1-like [K11275]
108899794: histone H1-like [K11275]
108899795: histone H1-like [K11275]
108901358: histone H1 [K11275]
108901751: histone H1-like [K11275]
108901752: histone H1 [K11275]
108889333: lys-63-specific deubiquitinase BRCC36 [K11864; EC 3.4.19.-]
108901128: lys-63-specific deubiquitinase BRCC36 [K11864; EC 3.4.19.-]
babam2 (108896159): LOW QUALITY PROTEIN: BRISC and BRCA1-A complex member 2 [K12173]
slx1b (108895202): structure-specific endonuclease subunit SLX1 [K15078; EC 3.6.1.-]
pif1 (108883693): ATP-dependent DNA helicase PIF1 [K15255; EC 5.6.2.3]
gen1 (108880898): holliday junction resolvase GEN1/YEN1 [K15338; EC 3.1.-.-]
brip1 (108900170): Fanconi anemia group J protein [K15362; EC 5.6.2.3]
rmi2 (108902956): RecQ-mediated genome instability protein 2 [K15365]
pias4a (108893123): E3 SUMO-protein ligase PIAS4-A [K16065; EC 2.3.2.27]
sycp3 (108872477): synaptonemal complex protein 3 [K19528]
rbbp8 (108898250): DNA endonuclease RBBP8 [K20773; EC 3.1.-.-]
abraxas1 (108892282): BRCA1-A complex subunit Abraxas [K20774]
108879329: BRCA1-A complex subunit RAP80 [K20775]
uimc1 (108896038): BRCA1-A complex subunit RAP80 [K20775]
babam1 (108896487): BRISC and BRCA1-A complex member 1 isoform X1 [K20776]
rnf168 (108902942): E3 ubiquitin-protein ligase rnf168 isoform X1 [K20779; EC 2.3.2.31]
mdc1 (108880661): mediator of DNA damage checkpoint protein 1 [K20780]
tp53bp1 (108894236): tumor suppressor p53-binding protein 1 [K20915]
nsmce2 (108888680): E3 SUMO-protein ligase NSE2 [K22756; EC 2.3.2.-]
fignl1 (108886278): fidgetin-like protein 1 [K22766; EC 5.6.2.-]
smc5 (108876454): structural maintenance of chromosomes protein 5 [K22803]
smc6 (108895618): structural maintenance of chromosomes protein 6 [K22804]
smc6 (108902033): structural maintenance of chromosomes protein 6 [K22804]
spidr (108883374): DNA repair-scaffolding protein [K22806]
nsmce1 (108885381): non-structural maintenance of chromosomes element 1 homolog [K22817; EC 2.3.2.27]
ndnl2 (108873289): non-structural maintenance of chromosomes element 3 [K22823]
nsmce4a (108877117): non-structural maintenance of chromosomes element 4 [K22825]
zswim7 (108893227): zinc finger SWIM domain-containing protein 7 [K25770]
